A KEGG organism pathway
Organism: Sulfurisphaera javensis (Prokaryotes > Archaea > Thermoproteota > Sulfurisphaera)
Derived from the reference map by orthology, which does not show that the pathway is active here.

Reactions:
* Acetoacetyl-[acp] <=> (3R)-3-Hydroxybutanoyl-[acyl-carrier protein]. (3R)-3-Hydroxybutanoyl-[acyl-carrier protein] + NADP+ <=> Acetoacetyl-[acp] + NADPH + H+ (R04533, EC 1.1.1.100). Catalysed by 3-oxoacyl-[acyl-carrier protein] reductase: SJAV_05840, SJAV_10350, SJAV_21020, SJAV_23030.
* 3-Oxohexanoyl-[acp] <=> (3R)-3-Hydroxyhexanoyl-[acyl-carrier protein]. (3R)-3-Hydroxyhexanoyl-[acyl-carrier protein] + NADP+ <=> 3-Oxohexanoyl-[acp] + NADPH + H+ (R04953, EC 1.1.1.100). Catalysed by 3-oxoacyl-[acyl-carrier protein] reductase: SJAV_05840, SJAV_10350, SJAV_21020, SJAV_23030.
* 3-Oxooctanoyl-[acp] <=> (3R)-3-Hydroxyoctanoyl-[acyl-carrier protein]. (3R)-3-Hydroxyoctanoyl-[acyl-carrier protein] + NADP+ <=> 3-Oxooctanoyl-[acp] + NADPH + H+ (R04536, EC 1.1.1.100). Catalysed by 3-oxoacyl-[acyl-carrier protein] reductase: SJAV_05840, SJAV_10350, SJAV_21020, SJAV_23030.
* 3-Oxodecanoyl-[acp] <=> (3R)-3-Hydroxydecanoyl-[acyl-carrier protein]. (3R)-3-Hydroxydecanoyl-[acyl-carrier protein] + NADP+ <=> 3-Oxodecanoyl-[acp] + NADPH (R04534, EC 1.1.1.100). Catalysed by 3-oxoacyl-[acyl-carrier protein] reductase: SJAV_05840, SJAV_10350, SJAV_21020, SJAV_23030.
* 3-Oxododecanoyl-[acp] <=> (3R)-3-Hydroxydodecanoyl-[acyl-carrier protein]. (3R)-3-Hydroxydodecanoyl-[acyl-carrier protein] + NADP+ <=> 3-Oxododecanoyl-[acp] + NADPH + H+ (R04964, EC 1.1.1.100). Catalysed by 3-oxoacyl-[acyl-carrier protein] reductase: SJAV_05840, SJAV_10350, SJAV_21020, SJAV_23030.
* 3-Oxotetradecanoyl-[acp] <=> (3R)-3-Hydroxytetradecanoyl-[acyl-carrier protein]. (3R)-3-Hydroxytetradecanoyl-[acyl-carrier protein] + NADP+ <=> 3-Oxotetradecanoyl-[acp] + NADPH + H+ (R04566, EC 1.1.1.100). Catalysed by 3-oxoacyl-[acyl-carrier protein] reductase: SJAV_05840, SJAV_10350, SJAV_21020, SJAV_23030.
* 3-Oxohexadecanoyl-[acp] <=> (3R)-3-Hydroxypalmitoyl-[acyl-carrier protein]. (3R)-3-Hydroxypalmitoyl-[acyl-carrier protein] + NADP+ <=> 3-Oxohexadecanoyl-[acp] + NADPH + H+ (R04543, EC 1.1.1.100). Catalysed by 3-oxoacyl-[acyl-carrier protein] reductase: SJAV_05840, SJAV_10350, SJAV_21020, SJAV_23030.
* Hexadecanoic acid => Palmitoyl-CoA. ATP + Hexadecanoic acid + CoA <=> AMP + Palmitoyl-CoA + Diphosphate (R01280, EC 6.2.1.3). Catalysed by long-chain-fatty-acid---CoA ligase: SJAV_23540.
* 3-Oxoacyl-[acyl-carrier protein] <=> (3R)-3-Hydroxyacyl-[acyl-carrier protein]. (3R)-3-Hydroxyacyl-[acyl-carrier protein] + NADP+ <=> 3-Oxoacyl-[acyl-carrier protein] + NADPH + H+ (R02767, EC 1.1.1.100). Catalysed by 3-oxoacyl-[acyl-carrier protein] reductase: SJAV_05840, SJAV_10350, SJAV_21020, SJAV_23030.
* 3-Oxostearoyl-[acp] <=> (3R)-3-Hydroxyoctadecanoyl-[acyl-carrier protein]. 3-Oxostearoyl-[acp] + NADPH + H+ <=> (3R)-3-Hydroxyoctadecanoyl-[acyl-carrier protein] + NADP+ (R07763, EC 1.1.1.100). Catalysed by 3-oxoacyl-[acyl-carrier protein] reductase: SJAV_05840, SJAV_10350, SJAV_21020, SJAV_23030.
* Long-chain fatty acid => Long-chain acyl-CoA. ATP + Long-chain fatty acid + CoA <=> AMP + Diphosphate + Long-chain acyl-CoA (R00390, EC 6.2.1.3). Catalysed by long-chain-fatty-acid---CoA ligase: SJAV_23540.

Compounds on the reference map, across all species:
Acetyl-CoA; Malonyl-CoA; Palmitoyl-CoA; Acyl-[acyl-carrier protein]; Acyl-carrier protein; Hexadecanoic acid; Malonate; Long-chain fatty acid; 3-Oxoacyl-[acyl-carrier protein]; trans-2,3-Dehydroacyl-[acyl-carrier protein]; (9Z)-Octadecenoic acid; Oleoyl-[acyl-carrier protein]; Malonyl-[acyl-carrier protein]; (3R)-3-Hydroxyacyl-[acyl-carrier protein]; Octadecanoic acid; Decanoic acid; Dodecanoic acid; Long-chain acyl-CoA; Acetyl-[acyl-carrier protein]; Octadecanoyl-[acyl-carrier protein]; cis-Dec-3-enoyl-[acp]; But-2-enoyl-[acyl-carrier protein]; (3R)-3-Hydroxybutanoyl-[acyl-carrier protein]; (3R)-3-Hydroxydecanoyl-[acyl-carrier protein]; (3R)-3-Hydroxyoctanoyl-[acyl-carrier protein]; (3R)-3-Hydroxypalmitoyl-[acyl-carrier protein]; (3R)-3-Hydroxytetradecanoyl-[acyl-carrier protein]; Dodecanoyl-[acyl-carrier protein]; Acetoacetyl-[acp]; Butyryl-[acp]; 3-Oxohexanoyl-[acp]; (3R)-3-Hydroxyhexanoyl-[acyl-carrier protein]; trans-Hex-2-enoyl-[acp]; Hexanoyl-[acp]; 3-Oxooctanoyl-[acp]; trans-Oct-2-enoyl-[acp]; Octanoyl-[acp]; 3-Oxodecanoyl-[acp]; trans-Dec-2-enoyl-[acp]; Decanoyl-[acp]; 3-Oxododecanoyl-[acp]; (3R)-3-Hydroxydodecanoyl-[acyl-carrier protein]; trans-Dodec-2-enoyl-[acp]; 3-Oxotetradecanoyl-[acp]; trans-Tetradec-2-enoyl-[acp]; Tetradecanoyl-[acp]; 3-Oxohexadecanoyl-[acp]; trans-Hexadec-2-enoyl-[acp]; Hexadecanoyl-[acp]; Octanoic acid; Tetradecanoic acid; (9Z)-Hexadecenoic acid; 3-Oxostearoyl-[acp]; (3R)-3-Hydroxyoctadecanoyl-[acyl-carrier protein]; (2E)-Octadecenoyl-[acp]; Hexadecenoyl-[acyl-carrier protein]; Long-chain acyl-[acyl-carrier protein]; n-7 Unsaturated acyl-[acyl-carrier protein]

Name of this pathway: Fatty acid biosynthesis - Sulfurisphaera javensis
KEGG pathway sjv00061
Class: Metabolism > Lipid metabolism

Modules complete in this genome:
* beta-Oxidation, acyl-CoA synthesis (M00086)

Related pathways:
* Citrate cycle (TCA cycle); Fatty acid degradation; beta-Alanine metabolism; Glycerolipid metabolism; Glycerophospholipid metabolism; Pyruvate metabolism; Lipoic acid metabolism
